Valine, leucine, and isoleucine metabolism in Paeniclostridium sordellii CBA7122
Subsystem of AGORA2 Paeniclostridium sordellii CBA7122, a genome-scale metabolic model of Paeniclostridium sordellii CBA7122, version 2.01. It holds 17 reactions and 3 genes.
Reactions are grouped by the subsystem they have in other AGORA2 strains.

reaction | equation | compartment | EC | gene rule | PMID
ACOADH2: acyl-CoA dehydrogenase (Isobutiryl-CoA) | 2 isobutyryl-CoA(4-) + O2 → 2 2-Methylprop-2-enoyl-CoA + 2 H2O | cytoplasm | 1.3.8.1 | Paeniclostridium_sordellii_CBA7122__.RAST.CDS.3111 | -
DHAD1: dihydroxy-acid dehydratase (2,3-dihydroxy-3-methylbutanoate) | (R)-2,3-Dihydroxy-3-methylbutanoate → 3-methyl-2-oxobutanoate + H2O | cytoplasm | 4.2.1.9 | Paeniclostridium_sordellii_CBA7122__.RAST.CDS.2241 | -
VALTA: Valine Transaminase | 2-Oxoglutarate + L-valine ⇌ 3-methyl-2-oxobutanoate + L-glutamate | cytoplasm | 2.6.1.42, 2.6.1.6 | Paeniclostridium_sordellii_CBA7122__.RAST.CDS.2683 | -
ILETA: Isoleucine Transaminase | 2-Oxoglutarate + L-isoleucine ⇌ 3-methyl-2-oxopentanoate + L-glutamate | cytoplasm | 2.6.1.42 | Paeniclostridium_sordellii_CBA7122__.RAST.CDS.2683 | -
OIVD3: 2-oxoisovalerate dehydrogenase (acylating; 3-methyl-2-oxopentanoate) | 3-methyl-2-oxopentanoate + CoA + NAD+ → 2-methylbutanoyl-CoA(4-) + CO2 + NADH | cytoplasm | 1.2.1.25 | - | -
2MECOAOX: (S)-2-methylbutanoyl-coa[c]:acceptor 2,3-oxidoreductase | 2-methylbutanoyl-CoA(4-) + FAD ⇌ 2-methylcrotonoyl-CoA(4-) + FADH2 | cytoplasm | 1.3.8.1, 1.3.8.7, 1.3.99.12 | - | -
ACOAD20: (S)-2-methylbutanoyl-CoA:oxygen 2,3-oxidoreductase | 2 2-methylbutanoyl-CoA(4-) + O2 → 2 2-methylcrotonoyl-CoA(4-) + 2 H2O | cytoplasm | 1.3.8.1 | Paeniclostridium_sordellii_CBA7122__.RAST.CDS.3111 | -
LEUTA: Leucine Transaminase | 2-Oxoglutarate + L-leucine ⇌ 4-methyl-2-oxopentanoate + L-glutamate | cytoplasm | 2.6.1.42, 2.6.1.6, 2.6.1.67 | Paeniclostridium_sordellii_CBA7122__.RAST.CDS.2683 | -
OIVD1r: 2-oxoisovalerate dehydrogenase (acylating; 4-methyl-2-oxopentaoate) | 4-methyl-2-oxopentanoate + CoA + NAD+ ⇌ CO2 + Isovaleryl-CoA + NADH | cytoplasm | 1.2.1.25 | - | -
ACOAD8: 3-Methylbutanoyl-CoA:(acceptor) 2,3-oxidoreductase | FAD + Isovaleryl-CoA ⇌ 3-methylbut-2-enoyl-CoA(4-) + FADH2 | cytoplasm | 1.3.8.4 | - | -
MCCCr: Methylcrotonyl-CoA carboxylase | 3-methylbut-2-enoyl-CoA(4-) + ATP + Bicarbonate ⇌ trans-3-methylglutaconyl-CoA(5-) + ADP + H+ + phosphate | cytoplasm | 6.4.1.4 | - | -
MGCOAH: (S)-3-Hydroxy-3-methylglutaryl-CoA hydro-lyase | Hydroxymethylglutaryl-CoA ⇌ trans-3-methylglutaconyl-CoA(5-) + H2O | cytoplasm | 4.2.1.18 | - | -
DHAD2: Dihydroxy-acid dehydratase (2,3-dihydroxy-3-methylpentanoate) | (R)-2,3-Dihydroxy-3-methylpentanoate → 3-methyl-2-oxopentanoate + H2O | cytoplasm | 4.2.1.9 | Paeniclostridium_sordellii_CBA7122__.RAST.CDS.2241 | -
LEUO: Leucine oxidation by gut bacteria | 2 H2O + 3 L-leucine → CO2 + 2 Isocaproate + Isovalerate, 3-Methylbutanoate + 3 Ammonium | cytoplasm | - | - | -
MACCOAT: 2-Methylacetyl-CoA thiolase | 2-methylacetoacetyl-CoA(4-) + CoA → Acetyl-CoA + Propanoyl-CoA | cytoplasm | 2.3.1.16 | - | -
OCOAT1r: 3-oxoacid CoA-transferase (Succinyl-CoA: acetoacetate) | Acetoacetate + Succinyl-CoA ⇌ Acetoacetyl-CoA + Succinate | cytoplasm | 2.8.3.5 | - | -
VALO: Valine oxidation by gut bacteria | 4 H2O + 5 L-valine → CO2 + H+ + 6 Isobutyrate, 2-Methylpropanoate + 5 Ammonium | cytoplasm | - | - | -

Genes: Paeniclostridium_sordellii_CBA7122__.RAST.CDS.3111, Paeniclostridium_sordellii_CBA7122__.RAST.CDS.2241, Paeniclostridium_sordellii_CBA7122__.RAST.CDS.2683